Roseitalea-porphyridii (paromita98/RECONSTRUCTION-OF-GENOME-SCALE-METABOLIC-MODEL): mitochondrial NADPH production (yeast)
Organism: Roseitalea porphyridii
33 reactions and 24 genes.

reaction | equation | compartment | EC | gene rule | PMID
ATP:NAD+ 2'-phosphotransferase | ATP + NAD -> H+ + ADP + NADP | cytosol | 2.7.1.23 | NZ_CP036532_1_1976783_1977478 | -
ATP:NADH 2'-phosphotransferase | ATP + NADH -> H+ + ADP + NADPH | cytosol | 2.7.1.86, 2.7.1.96 | - | -
2,5-dioxopentanoate:NADP+ 5-oxidoreductase | H2O + NADP + 2,5-Dioxopentanoate <-> 2 H+ + 2-Oxoglutarate + NADPH | cytosol | 1.2.1.3, 1.1.1.70 | NZ_CP036532_1_1265319_1264015 or NZ_CP036532_1_2038252_2039673 or NZ_CP036532_1_2249264_2247795 or NZ_CP036532_1_2904994_2906442 or NZ_CP036532_1_3110084_3108684 or NZ_CP036532_1_3247791_3246301 or NZ_CP036532_1_3283739_3282312 or NZ_CP036532_1_577726_579150 or NZ_CP036532_1_674118_675515 or NZ_CP036532_1_830655_829297 | -
Acetaldehyde:NAD+ oxidoreductase | H2O + NAD + Acetaldehyde -> 2 H+ + NADH + Acetate | cytosol | 1.2.1.3, 1.1.1.70 | NZ_CP036532_1_1265328_1263973 or NZ_CP036532_1_2038273_2039709 or NZ_CP036532_1_2249264_2247795 or NZ_CP036532_1_2904994_2906442 or NZ_CP036532_1_3110084_3108684 or NZ_CP036532_1_3247791_3246301 or NZ_CP036532_1_3283718_3282306 or NZ_CP036532_1_577735_579153 or NZ_CP036532_1_674118_675515 | -
Acetaldehyde:NADP+ oxidoreductase | H2O + NADP + Acetaldehyde -> 2 H+ + NADPH + Acetate | cytosol | 1.2.1.4 | NZ_CP036532_1_1265319_1264015 or NZ_CP036532_1_2249264_2247795 or NZ_CP036532_1_3247791_3246301 or NZ_CP036532_1_3283718_3282306 or NZ_CP036532_1_577735_579153 or NZ_CP036532_1_674100_675512 | -
3-aminopropanal:NAD+ oxidoreductase | 2 H+ + NADH + beta-Alanine <-> H2O + NAD + 3-Aminopropanal | cytosol | 1.2.1.3, 1.1.1.70 | NZ_CP036532_1_1265328_1263973 or NZ_CP036532_1_2038273_2039709 or NZ_CP036532_1_2249264_2247795 or NZ_CP036532_1_2904994_2906442 or NZ_CP036532_1_3110084_3108684 or NZ_CP036532_1_3247791_3246301 or NZ_CP036532_1_3283718_3282306 or NZ_CP036532_1_577735_579153 or NZ_CP036532_1_674118_675515 | -
D-Glyceraldehyde:NAD+ oxidoreductase | H2O + NAD + D-Glyceraldehyde -> 2 H+ + NADH + Glycerate | cytosol | 1.2.1.3, 1.1.1.70 | NZ_CP036532_1_1265319_1264015 or NZ_CP036532_1_2038252_2039673 or NZ_CP036532_1_2249264_2247795 or NZ_CP036532_1_2904994_2906442 or NZ_CP036532_1_3110084_3108684 or NZ_CP036532_1_3247791_3246301 or NZ_CP036532_1_3283739_3282312 or NZ_CP036532_1_577735_579153 or NZ_CP036532_1_674118_675515 | -
4-Aminobutyraldehyde:NAD+ oxidoreductase | H2O + NADP + 4-Aminobutanal -> 2 H+ + NADPH + GABA | cytosol | 1.2.1.3, 1.1.1.70 | NZ_CP036532_1_1265319_1264015 or NZ_CP036532_1_2038252_2039673 or NZ_CP036532_1_2249264_2247795 or NZ_CP036532_1_2904994_2906442 or NZ_CP036532_1_3110084_3108684 or NZ_CP036532_1_3247791_3246301 or NZ_CP036532_1_3283739_3282312 or NZ_CP036532_1_577735_579153 or NZ_CP036532_1_674118_675515 | -
4-aminobutanal:NAD+ 1-oxidoreductase | H2O + NAD + 4-Aminobutanal -> 2 H+ + NADH + GABA | cytosol | 1.2.1.3, 1.1.1.70 | NZ_CP036532_1_1265319_1264015 or NZ_CP036532_1_2038252_2039673 or NZ_CP036532_1_2249264_2247795 or NZ_CP036532_1_2904994_2906442 or NZ_CP036532_1_3110084_3108684 or NZ_CP036532_1_3247791_3246301 or NZ_CP036532_1_3283739_3282312 or NZ_CP036532_1_577735_579153 or NZ_CP036532_1_674118_675515 | -
Indole-3-acetaldehyde:NAD+ oxidoreductase | H2O + NAD + Indoleacetaldehyde <-> 2 H+ + NADH + Indoleacetate | cytosol | 1.2.1.3, 1.1.1.70 | NZ_CP036532_1_1265319_1264015 or NZ_CP036532_1_2038252_2039673 or NZ_CP036532_1_2249264_2247795 or NZ_CP036532_1_2904994_2906442 or NZ_CP036532_1_3110084_3108684 or NZ_CP036532_1_3247791_3246301 or NZ_CP036532_1_3283739_3282312 or NZ_CP036532_1_577735_579153 or NZ_CP036532_1_674118_675515 | -
2-Propyn-1-al:NAD+ oxidoreductase | H2O + NAD + 2-Propyn-1-al <-> 2 H+ + NADH + Propynoate | cytosol | 1.2.1.3, 1.1.1.70 | NZ_CP036532_1_1265319_1264015 or NZ_CP036532_1_2038252_2039673 or NZ_CP036532_1_2249264_2247795 or NZ_CP036532_1_2904994_2906442 or NZ_CP036532_1_3110084_3108684 or NZ_CP036532_1_3247791_3246301 or NZ_CP036532_1_3283739_3282312 or NZ_CP036532_1_577735_579153 or NZ_CP036532_1_674118_675515 | -
D-Glucuronolactone:NAD+ oxidoreductase | 2 H2O + NAD + Glucurone -> 3 H+ + NADH + D-Glucarate | cytosol | 1.2.1.3, 1.1.1.70 | NZ_CP036532_1_1265319_1264015 or NZ_CP036532_1_2038252_2039673 or NZ_CP036532_1_2249264_2247795 or NZ_CP036532_1_2904994_2906442 or NZ_CP036532_1_3110084_3108684 or NZ_CP036532_1_3247791_3246301 or NZ_CP036532_1_3283739_3282312 or NZ_CP036532_1_577735_579153 or NZ_CP036532_1_674118_675515 | -
4-Trimethylammoniobutanal:NAD+ 1-oxidoreductase | H2O + NAD + 4-Trimethylammoniobutanal <-> 2 H+ + NADH + gamma-butyrobetaine | cytosol | 1.2.1.47 | NZ_CP036532_1_1265301_1263973 or NZ_CP036532_1_2038252_2039673 or NZ_CP036532_1_2249264_2247795 or NZ_CP036532_1_2904994_2906442 or NZ_CP036532_1_3110084_3108684 or NZ_CP036532_1_3247791_3246301 or NZ_CP036532_1_3283718_3282306 or NZ_CP036532_1_577735_579153 or NZ_CP036532_1_674118_675515 or NZ_CP036532_1_830646_829276 | -
3,4-Dihydroxyphenylacetaldehyde:NAD+ oxidoreductase | H2O + NAD + Protocatechuatealdehyde <-> 2 H+ + NADH + Homoprotocatechuate | cytosol | 1.2.1.3, 1.1.1.70 | NZ_CP036532_1_1265328_1263973 or NZ_CP036532_1_2038273_2039709 or NZ_CP036532_1_2249264_2247795 or NZ_CP036532_1_2904994_2906442 or NZ_CP036532_1_3110084_3108684 or NZ_CP036532_1_3247791_3246301 or NZ_CP036532_1_3283739_3282312 or NZ_CP036532_1_577726_579150 or NZ_CP036532_1_674118_675515 | -
(S)-Methylmalonate semialdehyde:NAD+ oxidoreductase | H2O + NAD + 3-Oxo-2-methylpropanoate <-> 2 H+ + NADH + Methylmalonate | cytosol | 1.2.1.3, 1.1.1.70 | NZ_CP036532_1_1265319_1264015 or NZ_CP036532_1_2038252_2039673 or NZ_CP036532_1_2249264_2247795 or NZ_CP036532_1_2904994_2906442 or NZ_CP036532_1_3110084_3108684 or NZ_CP036532_1_3247791_3246301 or NZ_CP036532_1_3283739_3282312 or NZ_CP036532_1_577735_579153 or NZ_CP036532_1_674118_675515 | -
Imidazole acetaldehyde:NAD+ oxidoreductase | H2O + NAD + Imidazole acetaldehyde <-> 2 H+ + NADH + 4-Imidazoleacetate | cytosol | 1.2.1.3, 1.1.1.70 | NZ_CP036532_1_1265319_1264015 or NZ_CP036532_1_2038252_2039673 or NZ_CP036532_1_2249264_2247795 or NZ_CP036532_1_2904994_2906442 or NZ_CP036532_1_3110084_3108684 or NZ_CP036532_1_3247791_3246301 or NZ_CP036532_1_3283739_3282312 or NZ_CP036532_1_577735_579153 or NZ_CP036532_1_674118_675515 | -
3alpha,7alpha-Dihydroxy-5beta-cholestan-26-al:NAD+ oxidoreductase | H2O + NAD + 3alpha,7alpha-Dihydroxy-5beta-cholestan-26-al <-> 2 H+ + NADH + 3alpha,7alpha-Dihydroxy-5beta-cholestanate | cytosol | 1.2.1.3, 1.1.1.70 | NZ_CP036532_1_1265319_1264015 or NZ_CP036532_1_2038252_2039673 or NZ_CP036532_1_2249264_2247795 or NZ_CP036532_1_2904994_2906442 or NZ_CP036532_1_3110084_3108684 or NZ_CP036532_1_3247791_3246301 or NZ_CP036532_1_3283739_3282312 or NZ_CP036532_1_577735_579153 or NZ_CP036532_1_674118_675515 | -
3,4-Dihydroxymandelaldehyde:NAD+ oxidoreductase | H2O + NAD + 3,4-Dihydroxymandelaldehyde <-> 2 H+ + NADH + Dihydroxymandelic acid | cytosol | 1.2.1.3, 1.1.1.70 | NZ_CP036532_1_1265328_1263973 or NZ_CP036532_1_2038273_2039709 or NZ_CP036532_1_2249264_2247795 or NZ_CP036532_1_2904994_2906442 or NZ_CP036532_1_3110084_3108684 or NZ_CP036532_1_3247791_3246301 or NZ_CP036532_1_3283718_3282306 or NZ_CP036532_1_577735_579153 or NZ_CP036532_1_674118_675515 | -
3-Methoxy-4-hydroxyphenylglycolaldehyde:NAD+ oxidoreductase | H2O + NAD + 3-Methoxy-4-hydroxyphenylglycolaldehyde <-> 2 H+ + NADH + Vanillylmandelic acid | cytosol | 1.2.1.3, 1.1.1.70 | NZ_CP036532_1_1265328_1263973 or NZ_CP036532_1_2038273_2039709 or NZ_CP036532_1_2249264_2247795 or NZ_CP036532_1_2904994_2906442 or NZ_CP036532_1_3110084_3108684 or NZ_CP036532_1_3247791_3246301 or NZ_CP036532_1_3283718_3282306 or NZ_CP036532_1_577735_579153 or NZ_CP036532_1_674118_675515 | -
5-Hydroxyindoleacetaldehyde:NAD+ oxidoreductase | H2O + NAD + 5-Hydroxyindoleacetaldehyde <-> 2 H+ + NADH + 5-Hydroxyindoleacetate | cytosol | 1.2.1.3, 1.1.1.70 | NZ_CP036532_1_1265319_1264015 or NZ_CP036532_1_2038252_2039673 or NZ_CP036532_1_2249264_2247795 or NZ_CP036532_1_2904994_2906442 or NZ_CP036532_1_3110084_3108684 or NZ_CP036532_1_3247791_3246301 or NZ_CP036532_1_3283739_3282312 or NZ_CP036532_1_577735_579153 or NZ_CP036532_1_674118_675515 | -
N4-Acetylaminobutanal:NAD+ oxidoreductase | H2O + NAD + N4-Acetylaminobutanal <-> 2 H+ + NADH + 4-Acetamidobutanoate | cytosol | 1.2.1.3, 1.1.1.70 | NZ_CP036532_1_1265319_1264015 or NZ_CP036532_1_2038252_2039673 or NZ_CP036532_1_2249264_2247795 or NZ_CP036532_1_2904994_2906442 or NZ_CP036532_1_3110084_3108684 or NZ_CP036532_1_3247791_3246301 or NZ_CP036532_1_3283739_3282312 or NZ_CP036532_1_577735_579153 or NZ_CP036532_1_674118_675515 | -
6-Oxohexanoate:NADP oxidoreductase | H2O + NADP + 6-Oxohexanoate <-> 2 H+ + NADPH + Adipate | cytosol | 1.2.1.4 | NZ_CP036532_1_1265319_1264015 or NZ_CP036532_1_2038252_2039673 or NZ_CP036532_1_2249264_2247795 or NZ_CP036532_1_2904994_2906442 or NZ_CP036532_1_3247791_3246301 or NZ_CP036532_1_3283751_3282312 or NZ_CP036532_1_577735_579153 or NZ_CP036532_1_674088_675524 | -
Chloroacetaldehyde:NAD+ oxidoreductase | H2O + NAD + 2-Chloroethanal <-> 2 H+ + NADH + Chloroacetic acid | cytosol | 1.2.1.3, 1.1.1.70 | NZ_CP036532_1_1265319_1264015 or NZ_CP036532_1_2038252_2039673 or NZ_CP036532_1_2249264_2247795 or NZ_CP036532_1_2904994_2906442 or NZ_CP036532_1_3110084_3108684 or NZ_CP036532_1_3247791_3246301 or NZ_CP036532_1_3283739_3282312 or NZ_CP036532_1_577735_579153 or NZ_CP036532_1_674118_675515 | -
Aldehyde:NAD+ oxidoreductase | H2O + NAD + Perillaldehyde <-> 2 H+ + NADH + Perillic acid | cytosol | 1.2.1.3, 1.1.1.70 | NZ_CP036532_1_1265319_1264015 or NZ_CP036532_1_2038252_2039673 or NZ_CP036532_1_2249264_2247795 or NZ_CP036532_1_2904994_2906442 or NZ_CP036532_1_3110084_3108684 or NZ_CP036532_1_3247791_3246301 or NZ_CP036532_1_3283739_3282312 or NZ_CP036532_1_577735_579153 or NZ_CP036532_1_674118_675515 | -
NADH:ubiquinone oxidoreductase | H+ + NADH + Q -> NAD + QH2 | cytosol | 1.6.5.9 | (NZ_CP036532_1_1496983_1498158 or NZ_CP036532_1_937490_938635) and NZ_CP036532_1_1502070_1503071 and NZ_CP036532_1_1506993_1508105 | -
1-octanal dehydrogenase (NAD+) | H2O + NAD + octanal <-> 2 H+ + NADH + octanoate | cytosol | 1.2.1.3, 1.1.1.70 | NZ_CP036532_1_1265319_1264015 or NZ_CP036532_1_2038252_2039673 or NZ_CP036532_1_2249264_2247795 or NZ_CP036532_1_2904994_2906442 or NZ_CP036532_1_3110084_3108684 or NZ_CP036532_1_3247791_3246301 or NZ_CP036532_1_3283739_3282312 or NZ_CP036532_1_577735_579153 or NZ_CP036532_1_674118_675515 | -
fatty aldehyde dehydrogenase | H2O + NAD + 1-Octanal <-> 2 H+ + NADH + octanoate | cytosol | 1.2.1.3, 1.1.1.70 | NZ_CP036532_1_1265319_1264015 or NZ_CP036532_1_2038252_2039673 or NZ_CP036532_1_2249264_2247795 or NZ_CP036532_1_2904994_2906442 or NZ_CP036532_1_3110084_3108684 or NZ_CP036532_1_3247791_3246301 or NZ_CP036532_1_3283739_3282312 or NZ_CP036532_1_577735_579153 or NZ_CP036532_1_674118_675515 | -
NAD kinase (GTP) | NAD + GTP -> H+ + NADP + GDP | cytosol | 2.7.1.23 | NZ_CP036532_1_1976783_1977478 | -
NAD kinase (dATP) | NAD + dATP -> H+ + NADP + dADP | cytosol | 2.7.1.23 | NZ_CP036532_1_1976783_1977478 | -
NAD kinase (dGTP) | NAD + dGTP -> H+ + NADP + dGDP | cytosol | 2.7.1.23 | NZ_CP036532_1_1976783_1977478 | -
NAD kinase (dCTP) | NAD + dCTP -> H+ + NADP + dCDP | cytosol | 2.7.1.23 | NZ_CP036532_1_1976783_1977478 | -
NAD kinase (dTTP) | NAD + TTP -> H+ + NADP + dTDP | cytosol | 2.7.1.23 | NZ_CP036532_1_1976783_1977478 | -
3-Butyn-1-al:NAD+ oxidoreductase | H2O + NAD + 3-Butyn-1-al <-> 2 H+ + NADH + 3-Butynoate | cytosol | 1.2.1.3, 1.1.1.70 | NZ_CP036532_1_1265319_1264015 or NZ_CP036532_1_2038252_2039673 or NZ_CP036532_1_2249264_2247795 or NZ_CP036532_1_2904994_2906442 or NZ_CP036532_1_3110084_3108684 or NZ_CP036532_1_3247791_3246301 or NZ_CP036532_1_3283739_3282312 or NZ_CP036532_1_577735_579153 or NZ_CP036532_1_674118_675515 | -

Genes: NZ_CP036532_1_1976783_1977478, NZ_CP036532_1_1265319_1264015, NZ_CP036532_1_2038252_2039673, NZ_CP036532_1_2249264_2247795, NZ_CP036532_1_2904994_2906442, NZ_CP036532_1_3110084_3108684, NZ_CP036532_1_3247791_3246301, NZ_CP036532_1_3283739_3282312, NZ_CP036532_1_577726_579150, NZ_CP036532_1_674118_675515, NZ_CP036532_1_830655_829297, NZ_CP036532_1_1265328_1263973, NZ_CP036532_1_2038273_2039709, NZ_CP036532_1_3283718_3282306, NZ_CP036532_1_577735_579153, NZ_CP036532_1_674100_675512, NZ_CP036532_1_1265301_1263973, NZ_CP036532_1_830646_829276, NZ_CP036532_1_3283751_3282312, NZ_CP036532_1_674088_675524, NZ_CP036532_1_1496983_1498158, NZ_CP036532_1_937490_938635, NZ_CP036532_1_1502070_1503071, NZ_CP036532_1_1506993_1508105